EMBL GEMs Neiella marina J221: Methionine Metabolism
Organism: Neiella marina J221
15 reactions and 13 genes.
The model file names no subsystems; reactions are grouped by the subsystem or pathway that their identifiers have in BiGG, VMH, KEGG or MetaCyc, so a group may be only a fragment of its pathway.

1. S-adenosylhomocysteine nucleosidase (AHCYSNS), EC 3.2.2.9
   S-Adenosyl-L-homocysteine + H2O => Adenine + S-Ribosyl-L-homocysteine  (cytosol)
   Genes: WP_087507217.1

2. S-ribosylhomocysteine cleavage enzyme (RHCCE), EC 4.4.1.21
   S-Ribosyl-L-homocysteine => 4,5-dihydroxy-2,3-pentanedione + L-Homocysteine  (cytosol)
   Genes: WP_087507458.1

3. 4,5-dihydroxy-2,3-pentanedione cyclization (spontaneous) (DHPTDCs)
   4,5-dihydroxy-2,3-pentanedione => H2O + 4-hydroxy-5-methyl-3(2H)-furanone  (cytosol)
   Genes: none (spontaneous)

4. Methionine synthase (METS), EC 2.1.1.13
   5-Methyltetrahydrofolate + L-Homocysteine => H+ + L-Methionine + 5,6,7,8-Tetrahydrofolate  (cytosol)
   Genes: WP_087504495.1 or WP_087504781.1 or WP_087506346.1

5. Methionine adenosyltransferase (METAT), EC 2.5.1.6
   ATP + H2O + L-Methionine => S-Adenosyl-L-methionine + Phosphate + Diphosphate  (cytosol)
   Genes: WP_087505054.1

6. Methionine oxidation (spontaneous) (METOX1s)
   Hydrogen peroxide + L-Methionine => H2O + L-Methionine Sulfoxide  (cytosol)
   Genes: none (spontaneous)

7. L-methionine-S-oxide reductase (METSOXR1), EC 1.8.4.14
   L-Methionine Sulfoxide + Reduced thioredoxin => H2O + L-Methionine + Oxidized thioredoxin  (cytosol)
   Genes: WP_087507325.1 or (WP_087504219.1 and WP_087507325.1)

8. Methionine oxidation 2 (spontaneous) (METOX2s)
   Hydrogen peroxide + L-Methionine => H2O + L-methionine-R-sulfoxide  (cytosol)
   Genes: none (spontaneous)

9. L-methionine-R-sulfoxide reductase (METSOXR2), EC 1.8.4.14
   L-methionine-R-sulfoxide + Reduced thioredoxin => H2O + L-Methionine + Oxidized thioredoxin  (cytosol)
   Genes: WP_087507325.1 or (WP_087504219.1 and WP_087504720.1)

10. METS (METS_1), EC 2.1.1.13
   5-Methyltetrahydrofolate + L-Homocysteine => L-Methionine + 5,6,7,8-Tetrahydrofolate  (cytosol)
   Genes: WP_087504495.1 or WP_087504781.1

11. Homoserine O trans acetylase (HSERTA), EC 2.3.1.31
   Acetyl-CoA + L-Homoserine <=> CoA + O Acetyl L homoserine  (cytosol)

12. O acetylhomoserine  thiol  lyase (AHSERL2), EC 2.5.1.49
   Hydrogen sulfide + O Acetyl L homoserine => Acetate + H+ + L-Homocysteine  (cytosol)
   Genes: WP_087506203.1

13. Homoserine O-succinyltransferase (HSST), EC 2.3.1.46
   L-Homoserine + Succinyl-CoA => CoA + O-Succinyl-L-homoserine  (cytosol)
   Genes: WP_087504780.1

14. O-succinylhomoserine lyase (L-cysteine) (SHSL1), EC 2.5.1.48
   L-Cysteine + O-Succinyl-L-homoserine => L-Cystathionine + H+ + Succinate  (cytosol)
   Genes: WP_087506824.1

15. Cystathionine b-lyase (CYSTL), EC 4.4.1.8
   L-Cystathionine + H2O => L-Homocysteine + Ammonium + Pyruvate  (cytosol)
   Genes: WP_087504737.1